Siroheme biosynthesis in Xanthomonas populi

Class: Porphyrin-containing compound metabolism. Proteins placed by automatic annotation (unreviewed entries).

Sub-pathway: sirohydrochlorin from precorrin-2
Step 1 of 1: precorrin-2 dehydrogenase (EC 1.3.1.76). Genes: XpopCFBP1817_12050 (A0A2S7EN46), cobA (XpopCFBP1817_05480, A0A2S7EVP8)
  precorrin-2 + NAD(+) = sirohydrochlorin + NADH + 2 H(+) [RHEA:15613]
